MapMan bin: RNA processing > RNA modification > tRNA-derived fragment biogenesis
Species: Cucumis sativus L.
Database: MapMan bin assignment (PLAZA 5.0)
Identifier: 16.5.11
Parent bin: RNA processing > RNA modification
Child terms with annotated genes: RNA processing > RNA modification > tRNA-derived fragment biogenesis > T2-type RNase (RNS) (13)

RNA processing > RNA modification > tRNA-derived fragment biogenesis > T2-type RNase (RNS) (13):
CsaV3_3G035380, CsaV3_3G036320, CsaV3_3G036400, CsaV3_3G036410, CsaV3_3G036550, CsaV3_3G041380, CsaV3_3G041400, CsaV3_4G009480, CsaV3_5G032730, CsaV3_5G038030, CsaV3_5G038060, CsaV3_7G026270, CsaV3_7G027100
